Pathway: Riboflavin metabolism - Actinacidiphila bryophytorum
KEGG pathway abry00740
Organism: Actinacidiphila bryophytorum (Prokaryotes > Bacteria > Actinomycetota > Actinacidiphila)
Genes are placed on KEGG's reference pathway by orthology. The organism may not use every step.
Class: Metabolism > Metabolism of cofactors and vitamins

Riboflavin biosynthesis, plants and bacteria, GTP => riboflavin/FMN/FAD (module M00125, partly present):
1. GTP => 2,5-Diamino-6-(5-phospho-D-ribosylamino)pyrimidin-4(3H)-one. GTP + 4 H2O <=> Formate + 2,5-Diamino-6-(5-phospho-D-ribosylamino)pyrimidin-4(3H)-one + 2 Orthophosphate (R00425, EC 3.5.4.25). Catalysed by GTP cyclohydrolase II: NYE86_04430; 3,4-dihydroxy 2-butanone 4-phosphate synthase / GTP cyclohydrolase II: NYE86_12570.
2. 2,5-Diamino-6-(5-phospho-D-ribosylamino)pyrimidin-4(3H)-one => 5-Amino-6-(5'-phosphoribosylamino)uracil. 2,5-Diamino-6-(5-phospho-D-ribosylamino)pyrimidin-4(3H)-one + H2O <=> 5-Amino-6-(5'-phosphoribosylamino)uracil + Ammonia (R03459, EC 3.5.4.26). Catalysed by diaminohydroxyphosphoribosylaminopyrimidine deaminase / 5-amino-6-(5-phosphoribosylamino)uracil reductase: ribD (NYE86_08370), ribD (NYE86_12555).
3. 5-Amino-6-(5'-phosphoribosylamino)uracil => 5-Amino-6-(5'-phospho-D-ribitylamino)uracil. 5-Amino-6-(5'-phospho-D-ribitylamino)uracil + NADP+ <=> 5-Amino-6-(5'-phosphoribosylamino)uracil + NADPH + H+ (R03458, EC 1.1.1.193). Catalysed by diaminohydroxyphosphoribosylaminopyrimidine deaminase / 5-amino-6-(5-phosphoribosylamino)uracil reductase: ribD.
4. 5-Amino-6-(5'-phospho-D-ribitylamino)uracil => 5-Amino-6-(1-D-ribitylamino)uracil. Reaction R07280. No gene is listed for this step.
5. New starting compound: D-Ribulose 5-phosphate => L-3,4-Dihydroxybutan-2-one 4-phosphate. D-Ribulose 5-phosphate <=> L-3,4-Dihydroxybutan-2-one 4-phosphate + Formate (R07281, EC 4.1.99.12). Catalysed by 3,4-dihydroxy 2-butanone 4-phosphate synthase / GTP cyclohydrolase II: NYE86_12570.
6. 5-Amino-6-(1-D-ribitylamino)uracil + L-3,4-Dihydroxybutan-2-one 4-phosphate => 6,7-Dimethyl-8-(D-ribityl)lumazine. 5-Amino-6-(1-D-ribitylamino)uracil + L-3,4-Dihydroxybutan-2-one 4-phosphate <=> 6,7-Dimethyl-8-(D-ribityl)lumazine + 2 H2O + Orthophosphate (R04457, EC 2.5.1.78). Catalysed by 6,7-dimethyl-8-ribityllumazine synthase: ribH (NYE86_12575).
7. 6,7-Dimethyl-8-(D-ribityl)lumazine => Riboflavin. 2 6,7-Dimethyl-8-(D-ribityl)lumazine <=> Riboflavin + 5-Amino-6-(1-D-ribitylamino)uracil (R00066, EC 2.5.1.9). Catalysed by riboflavin synthase: NYE86_12560.
8. Riboflavin => FMN. ATP + Riboflavin <=> ADP + FMN (R00549, EC 2.7.1.26). Catalysed by riboflavin kinase / FMN adenylyltransferase: NYE86_26395.
9. FMN => FAD. ATP + FMN <=> Diphosphate + FAD (R00161, EC 2.7.7.2). Catalysed by riboflavin kinase / FMN adenylyltransferase: NYE86_26395.

Further reactions:
  Dimethylallyl phosphate + Reduced FMN => Prenylated FMNH2. Dimethylallyl phosphate + Reduced FMN <=> Prenylated FMNH2 + Orthophosphate (R11225, EC 2.5.1.129). Catalysed by flavin prenyltransferase: NYE86_32165.
  FMN => Reduced FMN. Reduced FMN + NADP+ <=> FMN + NADPH + H+ (R05706, EC 1.5.1.38). Catalysed by FMN reductase: NYE86_04275.
